MapMan bin: Protein biosynthesis > organelle machinery > translation initiation > initiation factor (IF-2)
Species: Triticum dicoccoides
Database: MapMan bin assignment (PLAZA 5.0)
Identifier: 17.7.3.3
Parent bin: Protein biosynthesis > organelle machinery > translation initiation

Genes assigned to this bin (4):
LOC119329268, LOC119348965, LOC119286636, LOC119341538
